A KEGG organism pathway
Organism: Neorickettsia helminthoeca (Prokaryotes > Bacteria > Alphaproteobacteria > Neorickettsia)
The steps and any description are KEGG's general ones. This genome's genes are matched to them by orthology.
Only part of this genome's gene assignments is listed here.

Reactions
* Glycine <=> L-Serine. 5,10-Methylenetetrahydrofolate + Glycine + H2O <=> Tetrahydrofolate + L-Serine (R00945, EC 2.1.2.1). Catalysed by glycine hydroxymethyltransferase: NHE_0200.

The pathway described above: Cyanoamino acid metabolism - Neorickettsia helminthoeca
KEGG pathway nhm00460
Class: Metabolism > Metabolism of other amino acids
